Ectoine biosynthesis in Actinomadura hallensis

Class: Amine and polyamine biosynthesis. Proteins placed by automatic annotation (unreviewed entries).

Sub-pathway: L-ectoine from L-aspartate 4-semialdehyde
Step 1 of 3: diaminobutyrate--2-oxoglutarate transaminase (EC 2.6.1.76). Genes: FHX41_3616 (A0A543IH46)
  L-2,4-diaminobutanoate + 2-oxoglutarate = L-aspartate 4-semialdehyde + L-glutamate [RHEA:11160]
Step 2 of 3: diaminobutyrate acetyltransferase (EC 2.3.1.178). Genes: ectA (FHX41_3615, A0A543IH55)
  L-2,4-diaminobutanoate + acetyl-CoA = (2S)-4-acetamido-2-aminobutanoate + CoA + H(+) [RHEA:16901]
Step 3 of 3: ectoine synthase (EC 4.2.1.108). Genes: ectC (FHX41_3617, A0A543IH62)
  (2S)-4-acetamido-2-aminobutanoate = L-ectoine + H2O [RHEA:17281]
